1-deoxy-D-xylulose 5-phosphate biosynthesis in Rhododendron simsii

Class: Metabolic intermediate biosynthesis. Proteins placed by automatic annotation (unreviewed entries).

Other members. Genes: RHSIM_Rhsim03G0262500 (A0A834H6L2), RHSIM_Rhsim04G0214400 (A0A834LRU6)
